EMBL GEMs Bacillus mesonae FJAT 13985: Fatty Acid Degradation
Organism: Bacillus mesonae FJAT 13985
3 reactions and 9 genes.
The model file names no subsystems; reactions are grouped by the subsystem or pathway that their identifiers have in BiGG, VMH, KEGG or MetaCyc, so a group may be only a fragment of its pathway.

- Crotonoyl-CoA + H+ + Nicotinamide adenine dinucleotide - reduced -> Butanoyl-CoA + Nicotinamide adenine dinucleotide in the cytosol. Acyl-CoA dehydrogenase (butanoyl-CoA) (EC 1.3.99.2), encoded by WP_066385577.1 or WP_066386911.1 or WP_066389581.1 or WP_066389584.1 or WP_066391241.1.
- H+ + Trans-Hex-2-enoyl-CoA + Nicotinamide adenine dinucleotide - reduced -> Hexanoyl-CoA (n-C6:0CoA) + Nicotinamide adenine dinucleotide in the cytosol. Acyl-CoA dehydrogenase (hexanoyl-CoA) (EC 1.3.1.44), encoded by WP_066389581.1 or WP_066389584.1.
- ATP + Coenzyme A + Tetradecanoate (n-C14:0) -> AMP + Diphosphate + Tetradecanoyl-CoA (n-C14:0CoA) in the cytosol. Fatty acid  CoA ligase  tetradecanoate, encoded by WP_066384463.1 or WP_066386009.1 or WP_066394725.1 or WP_084797654.1.

Genes: WP_066385577.1, WP_066386911.1, WP_066389581.1, WP_066389584.1, WP_066391241.1, WP_066384463.1, WP_066386009.1, WP_066394725.1, WP_084797654.1